Pathway: Mismatch repair - Fictibacillus phosphorivorans
KEGG pathway fpn03430
Organism: Fictibacillus phosphorivorans (Prokaryotes > Bacteria > Bacilli > Fictibacillus)
Derived from the reference map by orthology, which does not show that the pathway is active here.
Class: Genetic Information Processing > Replication and repair

[Genes]
  ABE65_009065: DNA mismatch repair protein MutS [K03555]
  ABE65_015305: endonuclease MutS2 [K07456]
  ABE65_020890: hypothetical protein [K07456]
  ABE65_009070: DNA mismatch repair protein MutL [K03572]
  ABE65_012300: hypothetical protein [K03573]
  ABE65_001455: ATP-dependent DNA helicase PcrA [K03657; EC 5.6.2.4]
  ABE65_003040: DNA helicase UvrD [K03657; EC 5.6.2.4]
  ABE65_004990: helicase [K03657; EC 5.6.2.4]
  ABE65_013790: exodeoxyribonuclease VII large subunit [K03601; EC 3.1.11.6]
  ABE65_013785: exodeoxyribonuclease VII small subunit [K03602; EC 3.1.11.6]
  ABE65_014840: single-stranded-DNA-specific exonuclease RecJ [K07462; EC 3.1.-.-]
  ABE65_021230: single-stranded DNA-binding protein [K03111]
  dnaE (ABE65_015540): DNA polymerase III subunit alpha [K02337; EC 2.7.7.7]
  polC (ABE65_008825): PolC-type DNA polymerase III [K03763; EC 2.7.7.7]
  ABE65_005440: hypothetical protein [K02338; EC 2.7.7.7]
  ABE65_021320: DNA polymerase III subunit beta [K02338; EC 2.7.7.7]
  ABE65_000085: DNA polymerase III subunit gamma/tau [K02343; EC 2.7.7.7]
  ABE65_014485: DNA polymerase III subunit delta [K02340; EC 2.7.7.7]
  ABE65_000160: DNA polymerase III subunit delta' [K02341; EC 2.7.7.7]
  ABE65_005535: DNA polymerase III subunit epsilon [K02342; EC 2.7.7.7]
  ligA (ABE65_001460): DNA ligase (NAD(+)) LigA [K01972; EC 6.5.1.2]
